Peptidyl-diphthamide biosynthesis in Lynx pardinus

Class: Protein modification. Proteins placed by automatic annotation (unreviewed entries).

Member: diphthine--ammonia ligase (EC 6.3.1.14). Genes: LYPA_23C009183 (A0A485N383)
  diphthine-[translation elongation factor 2] + NH4(+) + ATP = diphthamide-[translation elongation factor 2] + AMP + diphosphate + H(+) [RHEA:19753]
Member: 2-(3-amino-3-carboxypropyl)histidine synthase (EC 2.5.1.108). Genes: LYPA_23C011788 (A0A485NT11)
  L-histidyl-[translation elongation factor 2] + S-adenosyl-L-methionine = 2-[(3S)-amino-3-carboxypropyl]-L-histidyl-[translation elongation factor 2] + S-methyl-5'-thioadenosine + H(+) [RHEA:36783]
Member: diphthine methyl ester synthase (EC 2.1.1.314). Genes: LYPA_23C022250 (A0A485NG27)
  2-[(3S)-amino-3-carboxypropyl]-L-histidyl-[translation elongation factor 2] + 4 S-adenosyl-L-methionine = diphthine methyl ester-[translation elongation factor 2] + 4 S-adenosyl-L-homocysteine + 3 H(+) [RHEA:42652]
Other members. Genes: LYPA_23C020957 (A0A485PH14)
